L-proline degradation into L-glutamate in Pontibacter mangrovi

Class: Amino-acid degradation. Proteins placed by automatic annotation (unreviewed entries).

Sub-pathway: L-glutamate from L-proline
Step 2 of 2: L-glutamate gamma-semialdehyde dehydrogenase (EC 1.2.1.88). Genes: pruA (FJM65_10650, A0A501W9C4)
  L-glutamate 5-semialdehyde + NAD(+) + H2O = L-glutamate + NADH + 2 H(+) [RHEA:30235]
